Organism: Slackia exigua ATCC 700122. Proteins placed by automatic annotation (unreviewed entries).

Sub-pathway: dUMP from dCTP
Step 1 of 1: dCTP deaminase (dUMP-forming) (EC 3.5.4.30). Genes: dcd (HMPREF0762_02069, D0WJP2)
  dCTP + 2 H2O = dUMP + NH4(+) + diphosphate [RHEA:19205]

Sub-pathway: dUMP from dCTP (dUTP route)
Step 2 of 2: dUTP diphosphatase (EC 3.6.1.23). Genes: dut (HMPREF0762_00225, D0WEJ5)
  dUTP + H2O = dUMP + diphosphate + H(+) [RHEA:10248]

Pathway: dUMP biosynthesis (pyrimidine metabolism) in Slackia exigua ATCC 700122.
